Pyruvate fermentation to lactate in Hippocampus comes

Class: Fermentation. Proteins placed by automatic annotation (unreviewed entries).

Sub-pathway: (S)-lactate from pyruvate
Step 1 of 1: L-lactate dehydrogenase (EC 1.1.1.27). Genes: ENSHCOG00000011142.1 (A0A3Q2XWT5), ENSHCOG00000009461.1 (A0A3Q2YT98), ENSHCOG00000000598.1 (A0A3Q2YXD6)
  (S)-lactate + NAD(+) = pyruvate + NADH + H(+) [RHEA:23444]
